MapMan bin: Chromatin organisation > chromatin structure
Species: Cenchrus purpureus
Database: MapMan bin assignment (PLAZA 5.0)
Identifier: 12.1
Parent bin: Chromatin organisation
Child terms with annotated genes: Chromatin organisation > chromatin structure > DNA wrapping (113); Chromatin organisation > chromatin structure > DNA bridging (9); Chromatin organisation > chromatin structure > DNA bending (17); Chromatin organisation > chromatin structure > structure modulation (10)

Chromatin organisation > chromatin structure > DNA wrapping (113):
GWHGAORA001480 GWHGAORA001939 GWHGAORA002391 GWHGAORA003124 GWHGAORA003233 GWHGAORA003239 GWHGAORA003267 GWHGAORA004637 GWHGAORA004737 GWHGAORA006739 GWHGAORA006740 GWHGAORA007301 GWHGAORA007425 GWHGAORA007428 GWHGAORA007429 GWHGAORA008051 GWHGAORA008052 GWHGAORA008741 GWHGAORA011854 GWHGAORA013236 GWHGAORA013256 GWHGAORA013574 GWHGAORA017250 GWHGAORA017252 GWHGAORA017514
GWHGAORA017522 GWHGAORA018009 GWHGAORA019456 GWHGAORA019591 GWHGAORA020663 GWHGAORA020722 GWHGAORA021154 GWHGAORA021190 GWHGAORA021701 GWHGAORA021717 GWHGAORA022919 GWHGAORA023034 GWHGAORA023037 GWHGAORA023038 GWHGAORA023932 GWHGAORA024842 GWHGAORA025515 GWHGAORA025626 GWHGAORA026320 GWHGAORA027129 GWHGAORA027130 GWHGAORA028186 GWHGAORA029160 GWHGAORA030263 GWHGAORA030270
GWHGAORA030279 GWHGAORA030808 GWHGAORA031008 GWHGAORA031017 GWHGAORA031037 GWHGAORA032577 GWHGAORA035264 GWHGAORA036771 GWHGAORA038069 GWHGAORA038186 GWHGAORA038193 GWHGAORA038225 GWHGAORA039620 GWHGAORA039621 GWHGAORA039658 GWHGAORA039659 GWHGAORA041645 GWHGAORA043469 GWHGAORA043779 GWHGAORA045366 GWHGAORA045392 GWHGAORA047706 GWHGAORA047707 GWHGAORA048369 GWHGAORA048370
GWHGAORA048371 GWHGAORA048497 GWHGAORA048532 GWHGAORA049047 GWHGAORA049048 GWHGAORA050024 GWHGAORA050972 GWHGAORA051136 GWHGAORA051163 GWHGAORA051459 GWHGAORA051889 GWHGAORA052981 GWHGAORA053528 GWHGAORA053530 GWHGAORA053799 GWHGAORA054191 GWHGAORA054198 GWHGAORA054580 GWHGAORA055515 GWHGAORA055516 GWHGAORA055548 GWHGAORA055874 GWHGAORA056174 GWHGAORA057291 GWHGAORA059362
GWHGAORA059522 GWHGAORA060265 GWHGAORA060266 GWHGAORA060405 GWHGAORA060428 GWHGAORA061640 GWHGAORA061641 GWHGAORA061725 GWHGAORA062802 GWHGAORA065004 GWHGAORA065008 GWHGAORA065009 GWHGAORA065010

Chromatin organisation > chromatin structure > DNA bridging (9):
- GWHGAORA046894
- GWHGAORA009477
- GWHGAORA062755
- GWHGAORA021771
- GWHGAORA053800
- GWHGAORA017523
- GWHGAORA020051
- GWHGAORA050545
- GWHGAORA009501

Chromatin organisation > chromatin structure > DNA bending (17):
GWHGAORA057534, GWHGAORA044243, GWHGAORA032145, GWHGAORA007310, GWHGAORA024772, GWHGAORA028755, GWHGAORA017070, GWHGAORA035416, GWHGAORA057824, GWHGAORA016095, GWHGAORA060513, GWHGAORA044187, GWHGAORA016091, GWHGAORA013939, GWHGAORA059096, GWHGAORA060187, GWHGAORA023613

Chromatin organisation > chromatin structure > structure modulation (10):
- GWHGAORA030370
- GWHGAORA046028
- GWHGAORA018786
- GWHGAORA051831
- GWHGAORA027902
- GWHGAORA056325
- GWHGAORA030380
- GWHGAORA046036
- GWHGAORA051833
- GWHGAORA018784
